One subsystem of EMBL GEMs Bacillus gobiensis FJAT 4402, a genome-scale metabolic model of Bacillus gobiensis FJAT 4402: 5 reactions and 7 genes.
The model file names no subsystems; reactions are grouped by the subsystem or pathway that their identifiers have in BiGG, VMH, KEGG or MetaCyc, so a group may be only a fragment of its pathway.

1. Malic enzyme (NAD), EC 1.1.1.39
   L-Malate + NAD+ => CO2 + NADH + Pyruvate  (cytosol)
   Genes: WP_053604559.1

2. Malic enzyme (NADP), EC 1.1.1.40
   L-Malate + NADP+ => CO2 + NADPH + Pyruvate  (cytosol)
   Genes: WP_053603784.1

3. Inorganic diphosphatase, EC 3.6.1.1
   H2O + Diphosphate => H+ + 2 Phosphate  (cytosol)
   Genes: WP_053602012.1 or WP_053602544.1 or WP_053603790.1 or WP_053605568.1

4. Inorganic triphosphatase, EC 3.6.1.25
   H2O + Inorganic triphosphate => H+ + Phosphate + Diphosphate  (cytosol)
   Genes: WP_053602012.1 or WP_053602544.1

5. Phosphoenolpyruvate carboxykinase, EC 4.1.1.49
   ATP + Oxaloacetate => ADP + CO2 + Phosphoenolpyruvate  (cytosol)
   Genes: WP_053603869.1

Genes: WP_053604559.1, WP_053603784.1, WP_053602012.1, WP_053602544.1, WP_053603790.1, WP_053605568.1, WP_053603869.1

Subsystem: Anaplerotic Reactions